# Protein modification > phosphorylation > TKL protein kinase superfamily > LRR-XIII protein kinase families > protein kinase (LRR-XIIIa)

Organism: Tarenaya hassleriana
Source: MapMan bin assignment (PLAZA 5.0)

Genes assigned to this bin (5):
THA.LOC104821455, THA.LOC104808082, THA.LOC104798539, THA.LOC104812716, THA.LOC104814376

Identifier: 18.4.1.13.1
Parent bin: Protein modification > phosphorylation > TKL protein kinase superfamily > LRR-XIII protein kinase families
